Organism: Saccharum spontaneum
Source: MapMan bin assignment (PLAZA 5.0)

Genes assigned to this bin (6):
Sspon.04G0032400-2D Sspon.04G0032400-1C Sspon.04G0032400-1P Sspon.03G0001040-1A Sspon.03G0001040-2C Sspon.04G0032400-2P

MapMan bin: Solute transport > carrier-mediated transport > DMT superfamily > NST-TPT group > nucleotide sugar transporter (UTR6)
Identifier: 24.2.1.1.6
Parent bin: Solute transport > carrier-mediated transport > DMT superfamily > NST-TPT group
